One subsystem of EMBL GEMs Methylibium petroleiphilum PM1, a genome-scale metabolic model of Methylibium petroleiphilum PM1: 3 reactions and 2 genes.
The model file names no subsystems; reactions are grouped by the subsystem or pathway that their identifiers have in BiGG, VMH, KEGG or MetaCyc, so a group may be only a fragment of its pathway.

reaction | equation | compartment | EC | gene rule | PMID
Aldehyde dehydrogenase  formaldehyde  NAD | Formaldehyde + H2O + NAD+ => Formate + 2 H+ + NADH | cytosol | 1.2.1.46 | WP_011828420.1 | -
MYCTR | NADP+ + 2 Mycothiol (reduced) <=> H+ + NADPH + Mycothiol (oxidized - dimer) | cytosol | - | WP_011830112.1 | -
MYCTR2 | Oxidized glutathione + 2 Mycothiol (reduced) <=> 2 Reduced glutathione + Mycothiol (oxidized - dimer) | cytosol | - | WP_011830112.1 | -

Genes: WP_011828420.1, WP_011830112.1

Subsystem: Redox Metabolism